A KEGG organism pathway
Organism: Sellimonas catena (Prokaryotes > Bacteria > Clostridia > Sellimonas)
Derived from the reference map by orthology, which does not show that the pathway is active here.
Only part of this genome's gene assignments is listed here.

## Interactions and regulation (reference wiring, genes placed by orthology)
Key: -> activation, -| inhibition, => induced expression, =| repressed expression, --- binding, -+- dissociation, ..> indirect effect, -/- lost interaction, ... state change.
Orthophosphate is linked to the complex of pstA + pstC (relation type not given)
Bacitracin is linked to ACI3DN_17690 [bcrA] (relation type not given)
Fe3+ is linked to ACI3DN_17930 [afuB] (relation type not given)
Molybdate is linked to modA (relation type not given)
S-Methyl-L-cysteine is linked to ACI3DN_04445 [yxeM] (relation type not given)
Oligopeptide is linked to ACI3DN_11530 [oppD] (relation type not given)

## Genes
ACI3DN_17930: extracellular solute-binding protein [K02011]
modA (ACI3DN_10045): molybdate transport system substrate-binding protein [K02020]
pstC (ACI3DN_10790): phosphate transport system permease protein [K02037]
pstA (ACI3DN_10795): phosphate transport system permease protein [K02038]
ftsX (ACI3DN_00145): cell division transport system permease protein [K09811]
ftsE (ACI3DN_00150): cell division transport system ATP-binding protein [K09812]
ACI3DN_11530: ABC transporter ATP-binding protein [K15583]
ACI3DN_04445: transporter substrate-binding domain-containing protein [K16961]
ACI3DN_02260: ABC transporter ATP-binding protein [K18887]
ACI3DN_17690: ATP-binding cassette domain-containing protein [K19309]
abc-f (ACI3DN_18620): lincosamide and streptogramin A transport system ATP-binding/permease protein [K19350]

The pathway described above: ABC transporters - Sellimonas catena
KEGG pathway scaz02010
Class: Environmental Information Processing > Membrane transport
